Pentose phosphate pathway in Peteryoungia ipomoeae

Class: Carbohydrate degradation. Proteins placed by automatic annotation (unreviewed entries).

Sub-pathway: D-ribose 5-phosphate from D-ribulose 5-phosphate (non-oxidative stage)
Step 1 of 1: ribose-5-phosphate isomerase (EC 5.3.1.6). Genes: rpiA (FAA97_01680, A0A4S8P4F5)
  aldehydo-D-ribose 5-phosphate = D-ribulose 5-phosphate [RHEA:14657]

Sub-pathway: D-glyceraldehyde 3-phosphate and beta-D-fructose 6-phosphate from D-ribose 5-phosphate and D-xylulose 5-phosphate (non-oxidative stage)
Step 2 of 3: transaldolase (EC 2.2.1.2). Genes: tal (FAA97_19170, A0A4S8NZN6)
  D-sedoheptulose 7-phosphate + D-glyceraldehyde 3-phosphate = D-erythrose 4-phosphate + beta-D-fructose 6-phosphate [RHEA:17053]

Sub-pathway: D-ribulose 5-phosphate from D-glucose 6-phosphate (oxidative stage)
Step 1 of 3: glucose-6-phosphate dehydrogenase (NADP(+)) (EC 1.1.1.49); glucose-6-phosphate dehydrogenase [NAD(P)(+)] (EC 1.1.1.363). Genes: zwf (FAA97_06655, A0A4V4HMW0)
  D-glucose 6-phosphate + NADP(+) = 6-phospho-D-glucono-1,5-lactone + NADPH + H(+) [RHEA:15841]
Step 2 of 3: 6-phosphogluconolactonase (EC 3.1.1.31). Genes: pgl (FAA97_06660, A0A4S8P104)
  6-phospho-D-glucono-1,5-lactone + H2O = 6-phospho-D-gluconate + H(+) [RHEA:12556]
Step 3 of 3: phosphogluconate dehydrogenase (NADP(+)-dependent, decarboxylating) (EC 1.1.1.44). Genes: gndA (FAA97_02270, A0A4S8P4P2)
  6-phospho-D-gluconate + NADP(+) = D-ribulose 5-phosphate + CO2 + NADPH [RHEA:10116]
